Phenylacetate degradation in Marinithermus hydrothermalis DSM 14884

Class: Aromatic compound metabolism. Proteins placed by automatic annotation (unreviewed entries).

Member: phenylacetate--CoA ligase (EC 6.2.1.30). Genes: Marky_1274 (F2NK43)
  2-phenylacetate + ATP + CoA = phenylacetyl-CoA + AMP + diphosphate [RHEA:20956]
